Reactions with no subsystem in Chryseobacterium mucoviscidosis
Subsystem of 1945581.3 (emmamglass/ProbioticsAndWomensHealth), a genome-scale metabolic model of Chryseobacterium mucoviscidosis. It holds 105 reactions and 165 genes.
Identifiers like cih:ATE47_15460 are KEGG genes, often of other species, which seem to stand in for this genome's matching genes.

reaction | equation | compartment | EC | gene rule | PMID
Udp Glucose Nad 6 Oxidoreductase | NAD + UDP-glucose + H2O → NADH + UDPglucuronate + 4 H+ | cytosol | - | cih:ATE47_15460 | -
Alpha-D-Glucuronate:N-Acetyl-Beta-D-Galactosaminyl-(1->4)-Beta-D-Glucuronosyl-Proteoglycan 3-Beta-Glucuronosyltransferase | N-Acetyl-beta-D-galactosaminyl-(1->4)-beta-D- glucuronosylproteoglycan + UDPglucuronate ⇌ beta-D-Glucuronosyl-(1->3)-N-acetyl-beta-D-galactosaminyl-(1->4)- beta-D-glucuronosylproteoglycan + UDP | cytosol | 2.4.1.226 | fbl:Fbal_0446 or pmu:PM0775 or this:HZT40_01845 | -
(FeFe)-hydrogenase | 2 Reducedferredoxin + 2 H+ ⇌ 2 Oxidizedferredoxin + H2 | cytosol | 1.12.7.2, 1.12.99.- | the:GQS_07470 or emi:Emin_1130 or iag:Igag_1913 | -
L Glutamate Ferredoxin Oxidoreductase Transaminating | 10 2-Oxoglutarate + 10 L-Glutamine + 20 H+ + 7 Reducedferredoxin ⇌ 20 L-Glutamate + 7 Oxidizedferredoxin | cytosol | - | - | -
Protein biosynthesis | 0.5 L-Alanine + 0.25 L-Arginine + 0.5 L-Asparagine + 0.5 L-Aspartate + 0.05 L-Cysteine + 0.25 L-Glutamine + 0.5 L-Glutamate + 0.5 Glycine + 0.05 L-Histidine + 0.5 L-Isoleucine + 0.5 L-Leucine + 0.5 L-Lysine + 0.25 L-Methionine + 0.5 L-Phenylalanine + 0.25 L-Proline + 0.5 L-Serine + 0.5 L-Threonine + 0.05 L-Tryptophan + 0.25 L-Tyrosine + 0.5 L-Valine + H2O + 20 ATP → Protein biosynthesis + 20 ADP + 20 Phosphate | cytosol | - | - | -
Biomass Reaction | 0.4 Protein biosynthesis + 0.15 RNA transcription + 0.05 DNA replication + 0.05 Lipid + 0.2 Cofactor Pool + 20 H2O + 20 ATP → Biomass + 20 ADP + 20 Phosphate | cytosol | - | - | -
Zeta Carotene Hydrogen Donor Oxygen Oxidoreductase | Neurosporene + H2 → zeta-Carotene | cytosol | - | ccau:EG346_17360 | -
rxn41598_c | 40 H2O + 40 ATP + N2 + 12 Reduced-ferredoxins ⇌ 40 ADP + 40 Phosphate + 2 NH3 + 26 H+ + 3 H2 + 12 Oxidized-ferredoxins | cytosol | 1.18.6.2 | - | -
Diphthine:ammonia ligase (ADP-forming) | Diphthine + NH3 + ATP ⇌ Diphthamide + ADP + Phosphate + H+ | cytosol | 6.3.1.14, 6.3.2.22 | pet:PEIBARAKI_5414 | -
dTDPglucose 4-epimerase | dTDPglucose ⇌ dTDP-galactose | cytosol | 5.1.3.2 | ent:Ent638_1957 or cih:ATE47_05270 or thb:N186_08950 or srt:Srot_2407 or fcr:HYN56_01755 | -
Cyanoglycoside glucohydrolase | Cyanoglycoside + H2O ⇌ Cyanohydrin + D-Glucose | cytosol | 3.2.1.21 | lxy:O159_27230 or mfol:DXT68_14260 or chh:A0O34_16415 or chh:A0O34_16140 or chrz:CO230_01280 or salh:HMF8227_00894 or cih:ATE47_06445 or chh:A0O34_16975 or bis:DXK01_002960 | -
B-Galactosidase | Galactose + D-Glucose → LACT + H2O | cytosol | 3.2.1.108, 3.2.1.23 | rag:B739_0052 or vbh:CMV30_05015 or spri:SPRI_1824 or alus:STSP2_02529 or ena:ECNA114_3169 | -
N-Acetylmuramoyl-Ala amidohydrolase | N-Acetylmuramoyl-Ala + H2O ⇌ N-Acetyl-D-muramoate + L-Alanine | cytosol | 3.5.1.28 | tje:TJEJU_1010 or chrs:EAG08_10285 or roc:HF520_02550 or lyb:C3943_03875 or fnu:FN0164 or cth:Cthe_0605 or cih:ATE47_15250 or jeh:EJN90_06415 or bmyo:BG05_815 or aso:SFBmNL_00249 or fpf:DCC35_18615 or dae:Dtox_3626 or bsun:A4G13_05035 or afla:FHG64_01435 or non:NOS3756_29020 or cih:ATE47_11635 or ocb:CV093_18635 or oni:Osc7112_6794 or lys:LBYS11_15145 or cno:NT01CX_2157 | -
Dihydrolipoamide Dehydrogenase | Dihydrolipoamide + NAD ⇌ Lipoamide + NADH + H+ | cytosol | 1.8.1.4 | csha:EG350_09145 or cih:ATE47_09540 or bww:bwei_5854 | -
3-Methyl-2-Oxobutanoate:Lipoamide Oxidoreductase(Decarboxylating And Acceptor-2-Methylpropanoylating) | 3-Methyl-2-oxobutanoate + H+ + Lipoamide → S-(2-Methylpropionyl)-dihydrolipoamide + CO2 | cytosol | 1.2.4.4 | ock:EXM22_01115 or rag:B739_1688 or cih:ATE47_04350 or stq:Spith_2022 or sta:STHERM_c19760 | -
2-oxoisovalerate dehydrogenase, putative / 3-methyl-2-oxobutanoate dehydrogenase, putative / branched-chain alpha-keto acid dehydrogenase E1 alpha subunit, putative | 2-Oxo-3-methylvalerate + H+ + Lipoamide ⇌ S-(2-Methylbutanoyl)-dihydrolipoamide + CO2 | cytosol | 1.2.4.4 | ock:EXM22_01115 or rag:B739_1688 or cih:ATE47_04350 or stq:Spith_2022 or sta:STHERM_c19760 | -
PYRUVATEDECARB-RXN | Pyruvate + H+ + Lipoamide → S-Acetyldihydrolipoamide + CO2 | cytosol | 1.2.4.1 | cgn:OK18_03010 or csha:EG350_09890 | -
3'(2'),5'-BISPHOSPHATE-NUCLEOTIDASE-RXN | Adenosine 3-5-bisphosphate + H2O → Phosphate + AMP | cytosol | 3.1.3.7 | dal:Dalk_2742 or csha:EG350_02130 or kst:KSMBR1_2007 | -
ATP:N-acetyl-D-glucosamine 1-phosphotransferase | N-Acetyl-beta-D-glucosamine + ATP ⇌ 2-acetamido-2-deoxy-1-O-phosphonato-alpha-D-glucopyranose + ADP + H+ | cytosol | 2.7.1.162 | metg:HT051_00430 or lacs:H4075_01895 or cih:ATE47_15810 | -
tRNA-guanine:queuine tRNA-ribosyltransferase | Base Q + tRNA guanine ⇌ tRNA queuine + Guanine | cytosol | 2.4.2.29 | psf:PSE_3210 or pxl:BS614_27140 or csha:EG350_18905 | -
Methanol Hydrogen Peroxide Oxidoreductase | H2O2 + Methanol → Formaldehyde + 2 H2O | cytosol | 1.11.1.21, 1.11.1.6, 1.11.1.7 | csha:EG350_15745 or csha:EG350_01445 or mfz:AOB57_009725 or cih:ATE47_07245 or ctak:4412677_00476 | -
NADH:(quinone-acceptor) oxidoreductase | Vitamin K + NADH + H+ ⇌ Reduced Vitamin K + NAD | cytosol | 1.6.5.2 | bcz:BCE33L3128 or aja:AJAP_34845 or nko:Niako_0500 or bli:BL02638 or dat:HRM2_16600 | -
Udp-N-Acetyl-D-Galactosamine:D-Glucuronyl-N-Acetyl-1,3-Beta-D-Galactosaminylproteoglycan Beta-1,4-N-Acetylgalactosaminyltransferase | D-Glucuronyl-N-acetyl-1,3-beta-D-galactosaminylproteoglycan + UDP-N-acetyl-D-galactosamine ⇌ N-Acetyl-beta-D-galactosaminyl-1,4-beta-D-glucuronyl-N-acetyl-1,3- beta-D-galactosaminylproteoglycan + UDP | cytosol | 2.4.1.175 | fbl:Fbal_0446 or pmu:PM0775 or this:HZT40_01845 | -
2-Propyn-1-al:NAD+ oxidoreductase | 2-Propyn-1-al + H2O + NAD ⇌ Propynoate + NADH + 2 H+ | cytosol | 1.2.1.3 | cih:ATE47_06930 or say:TPY_1318 or csha:EG350_10385 or sld:T261_0279 | -
3alpha,7alpha-Dihydroxy-5beta-cholestan-26-al:NAD+ oxidoreductase | 3alpha,7alpha-Dihydroxy-5beta-cholestan-26-al + H2O + NAD ⇌ 3alpha,7alpha-Dihydroxy-5beta-cholestanate + NADH + 2 H+ | cytosol | 1.2.1.3 | cih:ATE47_06930 or say:TPY_1318 or csha:EG350_10385 or sld:T261_0279 | -
1.3.1.10-RXN | Acyl-[acyl-carrier protein] + NADP ⇌ trans-2,3-Dehydroacyl-[acyl-carrier protein] + NADPH + H+ | cytosol | 1.3.1.10, 1.3.1.104, 1.3.1.39 | carh:EGY05_07275 | -
Pled | 2 GTP ⇌ cdiGMP + 2 PPi + 2 H+ | cytosol | 2.7.7.65 | mmh:Mmah_1021 or msz:MSSIH_1362 or cad:Curi_c28900 or ark:D6B99_09295 or mbu:Mbur_2108 or mbu:Mbur_1899 or caby:Cabys_1654 or cdc:CD196_0477 or marn:LN42_03890 or wsu:WS0414 or cap:CLDAP_13880 or mmyr:MXMO3_01922 or mai:MICA_1955 or dalk:DSCA_18480 or cpaf:C6V80_04745 or lys:LBYS11_10635 or alf:CFBP5473_09090 or gpi:GPICK_07395 | -
Phosphodiesterase (Misleading) | H2O + cdiGMP ⇌ 5'-Phosphoguanylyl(3'->5')guanosine + H+ | cytosol | 3.1.4.52 | vcf:IR04_13480 or vvu:VV2_0138 or vmi:AL543_17565 | -
Alpha-Amylase, Amy3, Putative / 1,4-Alpha-D-Glucan Glucanohydrolase, Putative | Starch ⇌ Dextrin | cytosol | 3.2.1.1 | fat:DVK85_07720 or cih:ATE47_11975 or csha:EG350_02800 or afl:Aflv_2188 or carh:EGY05_15560 | -
ATP:adenylylsulfate 3'-phosphotransferase | ATP + Adenylylselenate ⇌ 3'-Phosphoadenylylselenate + ADP + H+ | cytosol | 2.7.1.25 | fer:FNB15_04195 or xau:Xaut_1400 or brc:BCCGELA001_32535 or pcay:FRD00_13355 or rpe:RPE_1761 | -
Cellobiose 2-epimerase | beta-Cellobiose ⇌ D-Glucosyl-D-mannose | cytosol | 5.1.3.11 | chrz:CO230_01230 | -
Cytochrome C Oxidase | 4 Cytochrome c2+ + O2 + 4 H+ ⇌ 4 Cytochrome c3+ + 2 H2O | cytosol | 1.7.2.1, 1.9.3.1 | poh:DPM16_07500 or otk:C6570_06420 or nph:NP_2456A or hhy:Halhy_4875 | -
Malate Oxidase | O2 + L-Malate → H2O2 + Oxaloacetate | cytosol | 1.1.3.3 | csha:EG350_04280 | -
UDP-N-acetyl-D-glucosamine:protein-O-beta-N-acetyl-D-glucosaminyl transferase | [Protein]-L-serine + UDP-N-acetylglucosamine ⇌ [Protein]-3-O-(N-acetyl-D-glucosaminyl)-L-serine + UDP | cytosol | 2.4.1.255 | bpdz:BBN53_08670 or acy:Anacy_3574 | -
Purine-Nucleoside:Phosphate Ribosyltransferase | Purine + Ribose 1-phosphate → Nebularine + Phosphate | cytosol | 2.4.2.1 | cih:ATE47_13015 or cgn:OK18_11735 | -
Os03g0599800 protein | UDP-L-arabinofuranose ⇌ UDP-L-arabinose | cytosol | 5.4.99.30 | mos:AXE82_01925 | -
xylitol:oxygen oxidoreductase | Xylitol + O2 → Xylose + H2O2 | cytosol | 1.1.3.41 | run:DR864_25645 | -
4-(phosphonooxy)threonine:NAD oxidoreductase | NAD + 4-(Phosphonooxy)-threonine → NADH + CO2 + 3-Amino-2-oxopropyl phosphate | cytosol | 1.1.1.262 | csha:EG350_02100 | -
GDP-mannose:D-Glc-beta-(1->4)-Glc-alpha-1-diphospho-ditrans,octacis-undecaprenol 3-alpha-mannosyltransferase | D-Glc-beta-(1->4)-Glc-alpha-1-diphospho-ditrans,octacis-undecaprenol + GDP-mannose ⇌ D-Man-alpha-(1->3)-D-Glc-beta-(1->4)-D-Glc-alpha-1-diphospho-ditrans,octacis-undecaprenol + GDP | cytosol | 2.4.1.252 | agw:QT03_C0001G0581 | -
4-O-beta-D-mannopyranosyl-D-glucopyranose:phosphate alpha-D-mannosyltransferase | D-Mannose1-phosphate + ALPHA-D-GLUCOSE → (Glc)1 (Man)1 + Phosphate | cytosol | 2.4.1.281 | chrz:CO230_01225 | -
O3-Acetyl-L-serine acetate-lyase (adding hydrogen sulfide) | H2S2O3 + O-Acetyl-L-serine + trdrd ⇌ Acetate + H+ + Sulfite + L-Cysteine + trdox | cytosol | 2.5.1.47, 2.5.1.49 | pfla:Pflav_073950 | -
Hydrogen Sulfide Nadp Oxidoreductase | 3 H2O + NADP + H2S ⇌ NADPH + 5 H+ + Sulfite | cytosol | - | ppb:PPUBIRD1_0911 | -
(5-L-Glutamyl)-Peptide:Se-Methylselenocysteine 5-Glutamyltransferase | Se-Methylselenocysteine + (5-L-Glutamyl)-peptide ⇌ 5-L-Glutamyl-Se-methylselenocysteine + Peptide | cytosol | 2.3.2.2 | cih:ATE47_04855 or roo:G5S37_31785 | -
gamma-glutamyltranspeptidase family protein | Leukotriene C4 + H2O ⇌ LTD4 + 2-Aminoglutaric acid | cytosol | 2.3.2.2 | cih:ATE47_04855 or roo:G5S37_31785 | -
Gamma Glutamyl Beta Aminopropiononitrile Amidohydrolase | 2-Aminoglutaric acid + H+ + L-3-Cyanoalanine → gamma-Glutamyl-3-aminopropiononitrile + H2O + CO2 | cytosol | - | cih:ATE47_04855 or roo:G5S37_31785 | -
Reduced-Riboflavin:Nad+ Oxidoreductase | NADH + 2 H+ + Riboflavin ⇌ Reduced riboflavin + NAD | cytosol | 1.5.1.30, 1.5.1.41 | lhv:lhe_0345 or lje:BUE77_07800 | -
Fadh2:Nad+ Oxidoreductase | NADH + FAD + H+ ⇌ NAD + FADH2 | cytosol | 1.5.1.37 | lhv:lhe_0345 or lje:BUE77_07800 | -
tRNA containing 5-carboxymethylaminomethyl-2-thiouridine:oxygenoxidoreductase | tRNA containing cnm5s2U + H2O + O2 ⇌ tRNA containing 5-aminomethyl-2-thiouridine + H2O2 + Glyoxalate | cytosol | 1.5.3.- | cure:CUREO_0940 | -
S-adenosyl-L-methionine:tRNA 5-methylaminomethyl-2-thiouridinemethyltransferase | tRNA containing 5-aminomethyl-2-thiouridine + S-Adenosyl-L-methionine ⇌ tRNA containing 5-methylaminomethyl-2-thiouridylate + S-Adenosyl-homocysteine + H+ | cytosol | 2.1.1.61 | cure:CUREO_0940 | -
Atp:L-Selenomethione S-Adenosyltransferase | H2O + ATP + Selenomethionine ⇌ Se-Adenosylselenomethionine + Phosphate + PPi + H+ | cytosol | 2.5.1.6 | cgn:OK18_06370 | -
2-dehydro-L-idonate:NADP+ 5-oxidoreductase | 2-Dehydro-D-galactonate + NADP ⇌ 2,5-diketo-D-gluconate + NADPH + H+ | cytosol | 1.1.1.274 | csha:EG350_05410 | -
N-acyl-L-homoserine-lactone lactonohydrolase | N-Acyl-L-homoserine lactone + H2O ⇌ N-Acyl-L-homoserine + H+ | cytosol | 3.1.1.81 | sacd:HS1genome_2193 or sula:BFU36_12480 | -
Nicotinate Nucleotide Pyrophosphate Phosphoribosyltransferase Carboxylating | H+ + 5 PRPP + 3 Quinolinate → 13 CO + 6 PPi + 3 Nicotinate ribonucleotide | cytosol | - | cih:ATE47_15760 | -
UDP-glucose:ditrans,octacis-undecaprenyl-phosphate glucose phosphotransferase | (2Z,6Z,10Z,14Z,18Z,22Z,26Z,30Z,34E,38E)-3,7,11,15,19,23,27,31,35,39,43-undecamethyltetratetraconta-2,6,10,14,18,22,26,30,34,38,42-undecaen-1-yl phosphate + UDP-glucose ⇌ alpha-D-Glucopyranosyl-diphospho-ditrans,octacis-undecaprenol + UMP | cytosol | 2.7.8.31 | btho:Btheta7330_02882 | -
Glucose 6-Phosphate Dehydrogenase (G6P-A) | NADP + 6-O-phosphonato-alpha-D-glucopyranose ⇌ NADPH + H+ + 6-phospho-D-glucono-1-5-lactone | cytosol | 1.1.1.49 | chrs:EAG08_18820 | -
Aconitate Hydratase, Glyoxysome | Citrate ⇌ Isocitrate | cytosol | 4.2.1.3 | hyf:DTO96_101282 or cben:EG339_04265 or carh:EGY05_20295 | -
CrtZ | beta-Carotene + 2 NADH + 2 O2 + 2 H+ → Zeaxanthin + 2 H2O + 2 NAD | cytosol | 1.14.13.129 | csha:EG350_11365 | -
Se-Adenosylselenohomocysteine hydrolase | Se-Adenosylselenohomocysteine + H2O ⇌ Selenohomocysteine + Adenosine | cytosol | 3.3.1.1 | carh:EGY05_14935 | -
L-Serine hydro-lyase (adding homocysteine) | L-Serine + Selenohomocysteine ⇌ H2O + Selenocystathionine | cytosol | 4.2.1.22 | cio:CEQ15_07295 or cil:EG358_06105 | -
Selenocystathionine Lysteine-lyase (deaminating) | Selenocystathionine + H2O ⇌ NH3 + 2-Oxobutyrate + Selenocysteine | cytosol | 4.4.1.1 | csha:EG350_14815 | -
(S)-2-Aceto-2-hydroxybutanoate pyruvate-lyase (carboxylating) | 2-Oxobutyrate + 2-Hydroxyethyl-ThPP ⇌ TPP + 2-Aceto-2-hydroxybutanoate | cytosol | 2.2.1.6 | cnr:EB819_04075 or cnr:EB819_04070 | -
(S)-2-Acetolactate pyruvate-lyase (carboxylating) | Pyruvate + 2-Hydroxyethyl-ThPP ⇌ TPP + (2S)-2-hydroxy-2-methyl-3-oxobutanoate | cytosol | 2.2.1.6 | cnr:EB819_04075 or cnr:EB819_04070 | -
2-Acetolactate pyruvate-lyase (carboxylating) | Pyruvate + 2-Hydroxyethyl-ThPP ⇌ TPP + ALCTT | cytosol | 2.2.1.6 | cnr:EB819_04075 or cnr:EB819_04070 | -
[enzyme]-S-sulfanylcysteine:tRNA-uridine sulfurtransferase(ATP-hydrolysing) | tRNA uridine + C15812 + ATP ⇌ tRNA containing s2U + C15811 + PPi + AMP | cytosol | 2.8.1.4 | cih:ATE47_16890 | -
Monocarboxylic acid amide amidohydrolase | Monocarboxylic acid amide + H2O ⇌ NH3 + Carboxylic acid | cytosol | 3.5.1.4 | vei:Veis_0353 or lagg:B0E33_10030 | -
Histidinol dehydrogenase | H2O + 2 NAD + L-Histidinol ⇌ 2 NADH + 3 H+ + L-Histidine | cytosol | 1.1.1.23 | csha:EG350_10300 | -
Protein N6 Octanoyl Lysine Sulfur Sulfurtransferase | 2 S + S-Adenosyl-L-methionine + Protein N6-(octanoyl)lysine ⇌ Protein N6-(lipoyl)lysine + L-Methionine + H+ + 5'-Deoxyadenosine | cytosol | - | cih:ATE47_02815 | -
CTP:tRNA cytidylyltransferase | tRNA with a 3' cytidine + CTP ⇌ tRNA with a 3' CC + PPi + H+ | cytosol | 2.7.7.72 | gfo:GFO_2283 | -
ATP:tRNA adenylyltransferase | tRNA with a 3' CC + ATP ⇌ tRNA with a 3' CCA end + PPi + H+ | cytosol | 2.7.7.72 | gfo:GFO_2283 | -
Fructokinase | ATP + D-Fructose ⇌ ADP + H+ + D-fructose-6-phosphate | cytosol | 2.7.1.1, 2.7.1.4 | cih:ATE47_06545 | -
R05617_c | 37 1-4-Dihydroxy-2-naphthoate + 14 Farnesylfarnesylgeraniol ⇌ 27 CO2 + 14 PPi + 135 H+ + 47 2dmmq7 | cytosol | - | cih:ATE47_07785 | -
RNA transcription | 0.5 CTP + 0.5 UTP + 2 ATP + 0.5 GTP + H2O → RNA transcription + 2 ADP + 2 Phosphate + PPi | cytosol | - | - | -
diacylglycerol kinase (n-C14:0) | 1,2-Diacyl-sn-glycerol ditetradecanoyl + ATP ⇌ ADP + 1,2-ditetradecanoyl-sn-glycerol 3-phosphate | cytosol | 2.7.1.107 | - | -
CDP-diacylglycerol synthetase (n-C14:0) | 1,2-ditetradecanoyl-sn-glycerol 3-phosphate + CTP ⇌ PPi + H+ + CDP-1,2-ditetradecanoylglycerol | cytosol | 2.7.7.41 | - | -
Phosphatidylglycerol synthase (n-C14:0) | CDP-1,2-ditetradecanoylglycerol + Glycerol-3-phosphate ⇌ Phosphatidylglycerophosphate ditetradecanoyl + CMP | cytosol | 2.7.8.5 | - | -
Lipid composition | 0.005 Diglucosyl-1,2 dipalmitoylglycerol + 0.005 Diglucosyl-1,2 dimyristoylglycerol + 0.005 Monoglucosyl-1,2 dipalmitoylglycerol + 0.005 Monoglucosyl-1,2 dimyristoylglycerol + 0.005 Phosphatidylglycerophosphate ditetradecanoyl + 0.005 Phosphatidylglycerophosphate dihexadecanoyl + 0.005 Phosphatidylglycerol dioctadecanoyl → Lipid | cytosol | - | - | -
1-tetradecanoyl-sn-glycerol 3-phosphate O-acyltransferase (n-C14:0) | 1-tetradecanoyl-sn-glycerol 3-phosphate + H+ + Myristoyl-ACP ⇌ 1,2-ditetradecanoyl-sn-glycerol 3-phosphate + ACP | cytosol | 2.3.1.51 | - | -
glycerol-3-phosphate acyltransferase (C14:0) | Glycerol-3-phosphate + Myristoyl-ACP ⇌ ACP + 1-tetradecanoyl-sn-glycerol 3-phosphate | cytosol | 2.3.1.15 | - | -
myristoyl-glycerol-3-phosphate O-acyltransferase | Glycerol-3-phosphate + Myristoyl-CoA ⇌ 1-tetradecanoyl-sn-glycerol 3-phosphate + CoA | cytosol | 2.3.1.15 | - | -
diacylglycerol kinase (n-C16:0) | 1,2-Diacyl-sn-glycerol dihexadecanoyl + ATP ⇌ ADP + 1,2-dihexadecanoyl-sn-glycerol 3-phosphate | cytosol | 2.7.1.107 | - | -
Phospholipase A1 (phosphatidate, n-C16:0) (periplasm) | 1,2-dihexadecanoyl-sn-glycerol 3-phosphate + H2O ⇌ 2-hexadecanoyl-sn-glycerol 3-phosphate + H+ + Palmitate | cytosol | 3.1.1.32 | - | -
Lysophospholipase L2 (2-acylglycerophosphotidate, n-C16:0) | H2O + 2-hexadecanoyl-sn-glycerol 3-phosphate ⇌ 2 H+ + Glycerol-3-phosphate + Palmitate | cytosol | 3.1.1.5 | - | -
Phosphatidylglycerol synthase (n-C16:0) | Glycerol-3-phosphate + CDP-1,2-dihexadecanoylglycerol ⇌ Phosphatidylglycerophosphate dihexadecanoyl + CMP | cytosol | 2.7.8.5 | - | -
CDP-diacylglycerol synthetase (n-C16:0) | CTP + 1,2-dihexadecanoyl-sn-glycerol 3-phosphate ⇌ CDP-1,2-dihexadecanoylglycerol + PPi + H+ | cytosol | 2.7.7.41 | - | -
stearoyl-1-acylglycerol-3-phosphate O-acyltransferase | H+ + strcoa + 1-octadecanoyl-sn-glycerol 3-phosphate ⇌ CoA + 1,2-dioctadecanoyl-sn-glycerol 3-phosphate | cytosol | 2.3.1.51 | - | -
cardiolipin hydrolase (periplasm, n-C18:0) | cardiolipin tetraoctadecanoyl + H2O ⇌ 1,2-dioctadecanoyl-sn-glycerol 3-phosphate + Phosphatidylglycerol dioctadecanoyl | cytosol | - | - | -
cardiolipin synthase (periplasmic, n-C18:0) | 2 Phosphatidylglycerol dioctadecanoyl ⇌ Glycerol + cardiolipin tetraoctadecanoyl | cytosol | - | - | -
palmitoyl-UDP-glucosyltransferase (monoglucosyl) | UDP-glucose + 1,2-Diacyl-sn-glycerol dihexadecanoyl ⇌ UDP + Monoglucosyl-1,2 dipalmitoylglycerol | cytosol | - | - | -
palmitoyl-UDP-glucosyltransferase (diglucosyl) | UDP-glucose + Monoglucosyl-1,2 dipalmitoylglycerol ⇌ UDP + Diglucosyl-1,2 dipalmitoylglycerol | cytosol | - | - | -
stearoyl-CoA desaturase (n-C18:0CoA -> n-C18:1CoA) | NADPH + O2 + 2 H+ + strcoa ⇌ 2 H2O + NADP + Octadecenoyl-CoA | cytosol | - | - | -
Fatty acid oxidation (double bond on even num. carbon), peroxisomal | Octadecenoyl-CoA + 8 H2O + 8 NAD + NADPH + 8 O2 + 8 CoA ⇌ 8 NADH + NADP + 9 Acetyl-CoA + 8 H2O2 + 8 H+ | cytosol | - | - | -
Acetyl-Coa Carboxylase (Biotin-Dependent) | Carboxybiotin-carboxyl-carrier protein + Acetyl-CoA ⇌ Holo-[carboxylase] + Malonyl-CoA | cytosol | 6.4.1.2 | chrs:EAG08_13545 or csha:EG350_00450 | -
fatty acid synthase (n-C8:0), lumped reaction | 6 NADPH + Acetyl-CoA + 8 H+ + 3 Malonyl-CoA → 2 H2O + 6 NADP + 4 CoA + 3 CO2 + octanoate | cytosol | - | - | -
biotin carboxylase | ATP + H2CO3 + Holo-[carboxylase] ⇌ ADP + Phosphate + H+ + Carboxybiotin-carboxyl-carrier protein | cytosol | 6.3.4.14 | cgn:OK18_05565 | -
acetyl-CoA:phosphinothricin N-acetyltransferase | L-2-Amino-4-(hydroxymethylphosphinyl)butanoate + Acetyl-CoA ⇌ N-Acetylphinothricin + CoA + H+ | cytosol | 2.3.1.183 | vct:JV59_32675 or vsp:VS_1280 | -
Fatty acid oxidation (n-C16:0) | 7 NADH + PPi + AMP + 8 Acetyl-CoA + 8 H+ + 7 FADH2 → 7 H2O + ATP + 7 NAD + 8 CoA + 7 FAD + Palmitate | cytosol | - | - | -
Cofactor Pool | 0.005 Mn2+ + 0.005 Na+ + 0.005 Ca2+ + 0.005 K+ + 0.005 BIOT + 0.005 PAN + 0.005 Pyridoxol + 0.005 Folate + 0.005 Nicotinamide + 0.005 ABEE + 0.005 Riboflavin + 0.005 Thiamin + 0.005 Co2+ + 0.005 Mg + 0.005 Fe2+ + 0.005 Cl- + 0.005 Acetyl-CoA + 0.0005 CoA + 0.0005 FAD + 0.005 NAD + 0.005 NADH + 0.005 NADP + 0.005 NADPH + 0.005 ATP + 0.005 ADP + 0.5 Phosphate + 0.005 PPi + 0.005 GTP + 0.005 GDP → Cofactor Pool | cytosol | - | - | -
fatty acid oxidation (double bonds on even num. carbon), peroxisomal | Tetradecenoyl-CoA + 6 H2O + 6 NAD + NADPH + 6 O2 + 6 CoA ⇌ 6 NADH + NADP + 7 Acetyl-CoA + 6 H2O2 + 6 H+ | cytosol | - | - | -
Myristicoyl-CoA desaturase (n-C14:0CoA -> n-C14:1CoA) | NADPH + O2 + 2 H+ + Myristoyl-CoA ⇌ 2 H2O + NADP + Tetradecenoyl-CoA | cytosol | - | - | -
DNA replication | dATP + 0.5 dCTP + TTP + 0.5 dGTP + 4 ATP + H2O → DNA replication + 4 ADP + 4 Phosphate + PPi | cytosol | - | - | -
myristoyl-UDP-glucosyltransferase (monoglucosyl) | UDP-glucose + 1,2-Diacyl-sn-glycerol ditetradecanoyl ⇌ UDP + Monoglucosyl-1,2 dimyristoylglycerol | cytosol | - | - | -
myristoyl-UDP-glucosyltransferase (diglucosyl) | UDP-glucose + Monoglucosyl-1,2 dimyristoylglycerol ⇌ UDP + Diglucosyl-1,2 dimyristoylglycerol | cytosol | - | - | -
Sodium Pump | H2O [extracellular] + ATP [cytosol] + 2 K+ [extracellular] + 3 Na+ [extracellular] ⇌ ADP [cytosol] + Phosphate [cytosol] + H+ [cytosol] + 2 K+ [cytosol] + 3 Na+ [cytosol] | several | 3.6.3.9, 7.2.2.l | - | -
rxn40643_c | 3 Reduced-flavodoxins + 4 O2 + 2 L-Arginine + 4 H+ ⇌ 3 Oxidized-flavodoxins + 4 H2O + 2 Citrulline + 2 NO | cytosol | 1.14.14.47 | - | -
Hydrogen selenide:NADP+ oxidoreductase | 3 H2O + 3 NADPH + Selenide ⇌ 3 NADP + 10 H+ + Selenite | cytosol | 1.8.1.2 | - | -

Genes: cih:ATE47_15460, the:GQS_07470, emi:Emin_1130, iag:Igag_1913, chrs:EAG08_13545, csha:EG350_00450, pet:PEIBARAKI_5414, ccau:EG346_17360, ent:Ent638_1957, cih:ATE47_05270, thb:N186_08950, srt:Srot_2407, fcr:HYN56_01755, lxy:O159_27230, mfol:DXT68_14260, chh:A0O34_16415, chh:A0O34_16140, chrz:CO230_01280, salh:HMF8227_00894, cih:ATE47_06445, chh:A0O34_16975, bis:DXK01_002960, tje:TJEJU_1010, chrs:EAG08_10285, roc:HF520_02550, lyb:C3943_03875, fnu:FN0164, cth:Cthe_0605, cih:ATE47_15250, jeh:EJN90_06415, bmyo:BG05_815, aso:SFBmNL_00249, fpf:DCC35_18615, dae:Dtox_3626, bsun:A4G13_05035, afla:FHG64_01435, non:NOS3756_29020, cih:ATE47_11635, ocb:CV093_18635, oni:Osc7112_6794, lys:LBYS11_15145, cno:NT01CX_2157, csha:EG350_09145, cih:ATE47_09540, bww:bwei_5854, dal:Dalk_2742, csha:EG350_02130, kst:KSMBR1_2007, metg:HT051_00430, lacs:H4075_01895, cih:ATE47_15810, psf:PSE_3210, pxl:BS614_27140, csha:EG350_18905, csha:EG350_15745, csha:EG350_01445, mfz:AOB57_009725, cih:ATE47_07245, ctak:4412677_00476, bcz:BCE33L3128, aja:AJAP_34845, nko:Niako_0500, bli:BL02638, dat:HRM2_16600, rag:B739_0052, vbh:CMV30_05015, spri:SPRI_1824, alus:STSP2_02529, ena:ECNA114_3169, fbl:Fbal_0446, pmu:PM0775, this:HZT40_01845, ock:EXM22_01115, rag:B739_1688, cih:ATE47_04350, stq:Spith_2022, sta:STHERM_c19760, cih:ATE47_06930, say:TPY_1318, csha:EG350_10385, sld:T261_0279, carh:EGY05_07275, mmh:Mmah_1021, msz:MSSIH_1362, cad:Curi_c28900, ark:D6B99_09295, mbu:Mbur_2108, mbu:Mbur_1899, caby:Cabys_1654, cdc:CD196_0477, marn:LN42_03890, wsu:WS0414, cap:CLDAP_13880, mmyr:MXMO3_01922, mai:MICA_1955, dalk:DSCA_18480, cpaf:C6V80_04745, lys:LBYS11_10635, alf:CFBP5473_09090, gpi:GPICK_07395, fat:DVK85_07720, cih:ATE47_11975, csha:EG350_02800, afl:Aflv_2188, carh:EGY05_15560, cgn:OK18_03010, csha:EG350_09890, vct:JV59_32675, vsp:VS_1280, fer:FNB15_04195, xau:Xaut_1400, brc:BCCGELA001_32535, pcay:FRD00_13355, rpe:RPE_1761, chrz:CO230_01230, poh:DPM16_07500, otk:C6570_06420, nph:NP_2456A, hhy:Halhy_4875, vcf:IR04_13480, vvu:VV2_0138, vmi:AL543_17565, csha:EG350_04280, bpdz:BBN53_08670, acy:Anacy_3574, cgn:OK18_05565, cih:ATE47_13015, cgn:OK18_11735, mos:AXE82_01925, run:DR864_25645, csha:EG350_02100, agw:QT03_C0001G0581, chrz:CO230_01225, pfla:Pflav_073950, cih:ATE47_04855, roo:G5S37_31785, lhv:lhe_0345, lje:BUE77_07800, cure:CUREO_0940, cgn:OK18_06370, csha:EG350_05410, sacd:HS1genome_2193, sula:BFU36_12480, cih:ATE47_15760, btho:Btheta7330_02882, chrs:EAG08_18820, hyf:DTO96_101282, cben:EG339_04265, carh:EGY05_20295, csha:EG350_14815, cio:CEQ15_07295, cil:EG358_06105, csha:EG350_11365, ppb:PPUBIRD1_0911, carh:EGY05_14935, cih:ATE47_16890, cnr:EB819_04075, cnr:EB819_04070, vei:Veis_0353, lagg:B0E33_10030, csha:EG350_10300, cih:ATE47_02815, gfo:GFO_2283, cih:ATE47_06545, cih:ATE47_07785